Pathway: Pentose phosphate pathway - Bradyrhizobium septentrionale
KEGG pathway bsep00030
Organism: Bradyrhizobium septentrionale (Prokaryotes > Bacteria > Alphaproteobacteria > Bradyrhizobium)
The steps and any description are KEGG's general ones. This genome's genes are matched to them by orthology.
Class: Metabolism > Carbohydrate metabolism

The pentose phosphate pathway is a process of glucose turnover that produces NADPH as reducing equivalents and pentoses as essential parts of nucleotides. There are two different phases in the pathway. One is irreversible oxidative phase in which glucose-6P is converted to ribulose-5P by oxidative decarboxylation, and NADPH is generated. The other is reversible non-oxidative phase in which phosphorylated sugars are interconverted to generate xylulose-5P, ribulose-5P, and ribose-5P. Phosphoribosyl pyrophosphate (PRPP) formed from ribose-5P is an activated compound used in the biosynthesis of histidine and purine/pyrimidine nucleotides. This pathway map also shows the Entner-Doudoroff pathway where 6-P-gluconate is dehydrated and then cleaved into pyruvate and glyceraldehyde-3P.

## Pentose phosphate pathway (Pentose phosphate cycle) (module M00004, complete in this genome)
(1) beta-D-Glucose 6-phosphate => D-Glucono-1,5-lactone 6-phosphate. beta-D-Glucose 6-phosphate + NADP+ <=> D-Glucono-1,5-lactone 6-phosphate + NADPH + H+ (R02736, EC 1.1.1.363, 1.1.1.49). Catalysed by glucose-6-phosphate 1-dehydrogenase: zwf (HAP48_0003720). Alternatively: beta-D-Glucose 6-phosphate + NAD+ <=> D-Glucono-1,5-lactone 6-phosphate + NADH + H+ (R10907, EC 1.1.1.363). Catalysed by glucose-6-phosphate 1-dehydrogenase: zwf.
(2) D-Glucono-1,5-lactone 6-phosphate => 6-Phospho-D-gluconate. D-Glucono-1,5-lactone 6-phosphate + H2O <=> 6-Phospho-D-gluconate (R02035, EC 3.1.1.31). Catalysed by 6-phosphogluconolactonase: pgl (HAP48_0003725).
(3) 6-Phospho-D-gluconate => D-Ribulose 5-phosphate. 6-Phospho-D-gluconate + NADP+ <=> D-Ribulose 5-phosphate + CO2 + NADPH + H+ (R01528, EC 1.1.1.44). Catalysed by 6-phosphogluconate dehydrogenase: gnd (HAP48_0003715). Alternatively: 6-Phospho-D-gluconate + NAD+ <=> D-Ribulose 5-phosphate + CO2 + NADH + H+ (R10221, EC 1.1.1.343). Catalysed by 6-phosphogluconate dehydrogenase: gnd.
(4) D-Ribulose 5-phosphate <=> D-Xylulose 5-phosphate (R01529, EC 5.1.3.1). Catalysed by ribulose-phosphate 3-epimerase: rpe (HAP48_0045995).
(5) From the product of step 3: D-Ribulose 5-phosphate <=> D-Ribose 5-phosphate. D-Ribose 5-phosphate <=> D-Ribulose 5-phosphate (R01056, EC 5.3.1.6). Catalysed by ribose 5-phosphate isomerase A: rpiA (HAP48_0034000).
(6) D-Ribose 5-phosphate + D-Xylulose 5-phosphate <=> Sedoheptulose 7-phosphate + D-Glyceraldehyde 3-phosphate. Sedoheptulose 7-phosphate + D-Glyceraldehyde 3-phosphate <=> D-Ribose 5-phosphate + D-Xylulose 5-phosphate (R01641, EC 2.2.1.1). Catalysed by transketolase: tkt (HAP48_0020695), tkt (HAP48_0032225).
(7) Sedoheptulose 7-phosphate + D-Glyceraldehyde 3-phosphate <=> D-Erythrose 4-phosphate + D-Fructose 6-phosphate (R08575, EC 2.2.1.2). Catalysed by transaldolase / glucose-6-phosphate isomerase: HAP48_0003710.
(8) D-Erythrose 4-phosphate + D-Xylulose 5-phosphate <=> D-Fructose 6-phosphate + D-Glyceraldehyde 3-phosphate. D-Fructose 6-phosphate + D-Glyceraldehyde 3-phosphate <=> D-Erythrose 4-phosphate + D-Xylulose 5-phosphate (R01067, EC 2.2.1.1). Catalysed by transketolase: tkt.
(9) D-Fructose 6-phosphate <=> alpha-D-Glucose 6-phosphate. alpha-D-Glucose 6-phosphate <=> D-Fructose 6-phosphate (R13199, EC 5.3.1.9). Catalysed by transaldolase / glucose-6-phosphate isomerase: HAP48_0003710.
(10) alpha-D-Glucose 6-phosphate <=> beta-D-Glucose 6-phosphate (R02739, EC 5.3.1.9). Catalysed by transaldolase / glucose-6-phosphate isomerase: HAP48_0003710.

## Formaldehyde assimilation, ribulose monophosphate pathway (module M00345, partly present)
(1) D-Ribulose 5-phosphate + Formaldehyde <=> D-arabino-Hex-3-ulose 6-phosphate. Reaction R05338. No gene is listed for this step.
(2) D-arabino-Hex-3-ulose 6-phosphate <=> D-Fructose 6-phosphate. Reaction R05339. No gene is listed for this step.
(3) D-Fructose 6-phosphate => D-Fructose 1,6-bisphosphate. ATP + D-Fructose 6-phosphate <=> ADP + D-Fructose 1,6-bisphosphate (R00756, EC 2.7.1.11). Catalysed by ATP-dependent phosphofructokinase / diphosphate-dependent phosphofructokinase: HAP48_0029355.
(4) D-Fructose 1,6-bisphosphate <=> D-Glyceraldehyde 3-phosphate. D-Fructose 1,6-bisphosphate <=> Glycerone phosphate + D-Glyceraldehyde 3-phosphate (R01068, EC 4.1.2.13). Catalysed by fructose 1,6-bisphosphate aldolase/phosphatase: HAP48_0029360; fructose-bisphosphate aldolase, class I: HAP48_0020675; fructose-bisphosphate aldolase, class II: fba (HAP48_0020680), fba (HAP48_0032230).

## Further reactions
- 2-Dehydro-3-deoxy-6-phospho-D-gluconate <=> D-Glyceraldehyde 3-phosphate + Pyruvate (R05605, EC 4.1.2.14). Catalysed by 2-dehydro-3-deoxyphosphogluconate aldolase / (4S)-4-hydroxy-2-oxoglutarate aldolase: eda (HAP48_0034570).
- D-Ribose 5-phosphate <=> 5-Phospho-alpha-D-ribose 1-diphosphate. ATP + D-Ribose 5-phosphate <=> AMP + 5-Phospho-alpha-D-ribose 1-diphosphate (R01049, EC 2.7.6.1). Catalysed by ribose-phosphate pyrophosphokinase: HAP48_0001750, HAP48_0022485.
- 2-Dehydro-3-deoxy-D-gluconate => 2-Dehydro-3-deoxy-6-phospho-D-gluconate. ATP + 2-Dehydro-3-deoxy-D-gluconate <=> ADP + 2-Dehydro-3-deoxy-6-phospho-D-gluconate (R01541, EC 2.7.1.45). Catalysed by 2-dehydro-3-deoxygluconokinase: HAP48_0034565.
- D-Xylulose 5-phosphate => D-Glyceraldehyde 3-phosphate. D-Xylulose 5-phosphate + Orthophosphate <=> Acetyl phosphate + D-Glyceraldehyde 3-phosphate + H2O (R01621, EC 4.1.2.9). Catalysed by xylulose-5-phosphate/fructose-6-phosphate phosphoketolase: HAP48_0001660, HAP48_0010735, HAP48_0027465.
- D-Fructose 6-phosphate <=> D-Fructose 1,6-bisphosphate. Diphosphate + D-Fructose 6-phosphate <=> Orthophosphate + D-Fructose 1,6-bisphosphate (R00764, EC 2.7.1.90). Catalysed by ATP-dependent phosphofructokinase / diphosphate-dependent phosphofructokinase: HAP48_0029355.
- D-Fructose 1,6-bisphosphate => D-Fructose 6-phosphate. D-Fructose 1,6-bisphosphate + H2O <=> D-Fructose 6-phosphate + Orthophosphate (R00762, EC 3.1.3.11). Catalysed by fructose 1,6-bisphosphate aldolase/phosphatase: HAP48_0029360; fructose-1,6-bisphosphatase I: HAP48_0032215; fructose-1,6-bisphosphatase II / sedoheptulose-1,7-bisphosphatase: glpX (HAP48_0037135).
- alpha-D-Glucose 6-phosphate <=> beta-D-Fructose 6-phosphate (R02740, EC 5.3.1.9). Catalysed by transaldolase / glucose-6-phosphate isomerase: HAP48_0003710.
- D-Gluconic acid => 6-Phospho-D-gluconate. ATP + D-Gluconic acid <=> ADP + 6-Phospho-D-gluconate (R01737, EC 2.7.1.12). Catalysed by gluconokinase: HAP48_0003730.
- D-Glycerate => 2-Phospho-D-glycerate. D-Glycerate + ATP <=> 2-Phospho-D-glycerate + ADP (R08572, EC 2.7.1.165). Catalysed by glycerate 2-kinase: HAP48_0007850, HAP48_0019080.
- D-Glucono-1,5-lactone => D-Gluconic acid. D-Glucono-1,5-lactone + H2O <=> D-Gluconic acid (R01519, EC 3.1.1.17). Catalysed by gluconolactonase: HAP48_0006625, HAP48_0007080, HAP48_0007725, HAP48_0029895, HAP48_0030005, HAP48_0030680.
- D-Ribose <=> D-Ribose 5-phosphate. ATP + D-Ribose <=> ADP + D-Ribose 5-phosphate (R01051, EC 2.7.1.15). Catalysed by ribokinase: HAP48_0030055, rbsK (HAP48_0033195).
- alpha-D-Ribose 1-phosphate <=> D-Ribose 5-phosphate (R01057, EC 5.4.2.2). Catalysed by phosphoglucomutase: pgm (HAP48_0025395); phosphomannomutase / phosphoglucomutase: HAP48_0012820.
- beta-D-Glucose <=> D-Glucono-1,5-lactone. beta-D-Glucose + NAD+ <=> D-Glucono-1,5-lactone + NADH + H+ (R01520, EC 1.1.1.47). Catalysed by glucose 1-dehydrogenase: HAP48_0007360.
- beta-D-Glucose <=> D-Glucono-1,5-lactone. beta-D-Glucose + NADP+ <=> D-Glucono-1,5-lactone + NADPH + H+ (R01521, EC 1.1.1.47). Catalysed by glucose 1-dehydrogenase: HAP48_0007360.
- 2-Deoxy-D-ribose 5-phosphate <=> D-Glyceraldehyde 3-phosphate. 2-Deoxy-D-ribose 5-phosphate <=> D-Glyceraldehyde 3-phosphate + Acetaldehyde (R01066, EC 4.1.2.4). Catalysed by deoxyribose-phosphate aldolase: deoC (HAP48_0033180).
- Deoxyribose <=> 2-Deoxy-D-ribose 5-phosphate. 2-Deoxy-D-ribose 5-phosphate + ADP <=> Deoxyribose + ATP (R02750, EC 2.7.1.15). Catalysed by ribokinase: HAP48_0030055, rbsK.
- D-Glucose => D-Glucono-1,5-lactone. D-Glucose + Ubiquinone <=> D-Glucono-1,5-lactone + Ubiquinol (R06620, EC 1.1.5.2). Catalysed by quinoprotein glucose dehydrogenase: HAP48_0046525.
- D-Ribose 1,5-bisphosphate => 5-Phospho-alpha-D-ribose 1-diphosphate. D-Ribose 1,5-bisphosphate + ATP <=> 5-Phospho-alpha-D-ribose 1-diphosphate + ADP (R06836, EC 2.7.4.23). Catalysed by ribose 1,5-bisphosphokinase: phnN (HAP48_0028720).

## Compounds on the reference map, across all species
Pyruvate; D-Glucose; D-Fructose 6-phosphate; D-Ribose 5-phosphate; D-Glyceraldehyde 3-phosphate; 5-Phospho-alpha-D-ribose 1-diphosphate; D-Ribose; 3-Phospho-D-glycerate; D-Glucono-1,5-lactone; D-Ribulose 5-phosphate; 2-Dehydro-3-deoxy-D-gluconate; beta-D-Glucose; D-Xylulose 5-phosphate; D-Gluconic acid; D-Glycerate; D-Erythrose 4-phosphate; 6-Phospho-D-gluconate; D-Fructose 1,6-bisphosphate; D-Glyceraldehyde; alpha-D-Ribose 1-phosphate; 2-Phospho-D-glycerate; alpha-D-Glucose 6-phosphate; 2-Deoxy-D-ribose 1-phosphate; 2-Deoxy-D-ribose 5-phosphate; D-Ribose 1,5-bisphosphate; beta-D-Glucose 6-phosphate; D-Ribulose 1,5-bisphosphate; 6-Phospho-2-dehydro-D-gluconate; D-Glucono-1,5-lactone 6-phosphate; Deoxyribose; Sedoheptulose; 2-Amino-2-deoxy-D-gluconate; 2-Dehydro-3-deoxy-6-phospho-D-gluconate; Sedoheptulose 7-phosphate; D-arabino-Hex-3-ulose 6-phosphate; 2-Keto-D-gluconic acid; D-Glucosaminate-6-phosphate

## Modules complete in this genome
- Pentose phosphate pathway (Pentose phosphate cycle) (M00004)
- PRPP biosynthesis, ribose-5P => PRPP (M00005)
- Pentose phosphate pathway, oxidative phase, glucose-6P => ribulose-5P (M00006)
- Pentose phosphate pathway, non-oxidative phase, fructose-6P => ribose-5P (M00007)

## Related pathways
- Glycolysis / Gluconeogenesis; Pentose and glucuronate interconversions; Galactose metabolism; Purine metabolism; Pyrimidine metabolism; Histidine metabolism; Glyoxylate and dicarboxylate metabolism; Vitamin B6 metabolism
